Organism: Bordetella ansorpii. Proteins placed by automatic annotation (unreviewed entries).

Member: UDP-glucose 4-epimerase (EC 5.1.3.2). Genes: wbpP_1 (SAMEA3906486_01336, A0A157S9T4)
  UDP-alpha-D-glucose = UDP-alpha-D-galactose [RHEA:22168]

Pathway: galactose metabolism (carbohydrate metabolism) in Bordetella ansorpii.
